# YDJC
Organism: Homo sapiens
Evidence: text mining, prediction, high-throughput screens or automatic expansion of pathway diagrams; not curated as such by hand
Identifier: A8MPS7
Protein name: Carbohydrate deacetylase

Text-mined or predicted regulation:
- Transcription factors without a cited paper, each regulates transcription of YDJC: ATF3, BCL3, BCLAF1, BDP1, BRF1, BRF2, CCNT2, E2F6, EBF1, ELF1, EP300, FOSL1, GATA1, GATA2, GTF2B, GTF2F1, HDAC2, HMGN3, IRF1, JUN, JUND, MAFK, MAX, MXI1, MYC, NELFE, NFE2, NR2C2, NRF1, RAD21, SETDB1, SIN3A, SIRT6, SIX5, SMARCA4, SMARCB1, SMC3, SP1, SP2, SPI1, SRF, STAT1, STAT2, TAF1, TAF7, TAL1, TRIM28, USF2, XRCC4, YY1, ZBTB33, ZBTB7A, ZNF263, ZNF274 [ENCODE-proximal]; BACH1, CEBPD, IRF9, MYNN, NFE2L2, SMAD1, STAT5A, TFDP1, THAP1, ZBED1, ZKSCAN1 [ReMap, DoRothEA confidence D]; CTCF, EGR1, ETS1 [ENCODE-proximal, PAZAR, DoRothEA confidence D]; CTCFL [ENCODE-proximal, ReMap, DoRothEA confidence D]; E2F4 [ARACNe-GTEx, ENCODE-proximal, PAZAR, DoRothEA confidence D]; FOS, HNF4A, MITF [PAZAR, DoRothEA confidence D]

Intercellular roles and location: intracellular